Organism: Enterovirga aerilata. Proteins placed by automatic annotation (unreviewed entries).

Member: 4-hydroxybenzoate polyprenyltransferase (EC 2.5.1.39). Genes: ubiA (HJG44_01435, A0A849I3U5)
  all-trans-octaprenyl diphosphate + 4-hydroxybenzoate = 4-hydroxy-3-(all-trans-octaprenyl)benzoate + diphosphate [RHEA:27782]
Member: 2-methoxy-6-polyprenyl-1,4-benzoquinol methylase (EC 2.1.1.201); demethylmenaquinone methyltransferase (EC 2.1.1.163). Genes: ubiE (HJG44_01965, A0A849I449)
  a 2-methoxy-6-(all-trans-polyprenyl)benzene-1,4-diol + S-adenosyl-L-methionine = a 5-methoxy-2-methyl-3-(all-trans-polyprenyl)benzene-1,4-diol + S-adenosyl-L-homocysteine + H(+) [RHEA:28286]
  a 2-demethylmenaquinol + S-adenosyl-L-methionine = a menaquinol + S-adenosyl-L-homocysteine + H(+) [RHEA:42640]
Member: 3-demethylubiquinol 3-O-methyltransferase (EC 2.1.1.64); 2-polyprenyl-6-hydroxyphenol methylase (EC 2.1.1.222). Genes: ubiG (HJG44_01610, A0A849I130)
  a 3-demethylubiquinol + S-adenosyl-L-methionine = a ubiquinol + S-adenosyl-L-homocysteine + H(+) [RHEA:44380]
  a 3-(all-trans-polyprenyl)benzene-1,2-diol + S-adenosyl-L-methionine = a 2-methoxy-6-(all-trans-polyprenyl)phenol + S-adenosyl-L-homocysteine + H(+) [RHEA:31411]
Other members. Genes: HJG44_00050 (A0A849I063), HJG44_06605 (A0A849I350), ubiB (HJG44_01970, A0A849I4W6)

Pathway: ubiquinone biosynthesis (cofactor biosynthesis) in Enterovirga aerilata.
